Organism: Sequoiadendron giganteum
Source: MapMan bin assignment (PLAZA 5.0)

Genes assigned to this bin (2):
- SEGI_30710
- SEGI_35156

MapMan bin: RNA processing > RNA surveillance > exosome complex > EXO9 core complex > component CSL4
Identifier: 16.4.1.1.8
Parent bin: RNA processing > RNA surveillance > exosome complex > EXO9 core complex
